Caprolactam degradation - Mycobacterium simiae
KEGG pathway msim00930
Organism: Mycobacterium simiae (Prokaryotes > Bacteria > Actinomycetota > Mycobacterium)
Projected from a reference pathway through KEGG orthologs, so not all of it need apply to this organism.
Class: Metabolism > Xenobiotics biodegradation and metabolism

Reactions
  Cyclohexanone => epsilon-Caprolactone. Cyclohexanone + Oxygen + NADPH + H+ <=> epsilon-Caprolactone + NADP+ + H2O (R02231, EC 1.14.13.22). Catalysed by cyclohexanone monooxygenase: MSIM_22330.
  epsilon-Caprolactone => 6-Hydroxyhexanoic acid. epsilon-Caprolactone + H2O <=> 6-Hydroxyhexanoic acid (R03751, EC 3.1.1.17, 3.1.1.83). Catalysed by gluconolactonase: MSIM_34020; epsilon-lactone hydrolase: MSIM_15720.
  Adipyl-CoA => 5-Carboxy-2-pentenoyl-CoA. Adipyl-CoA + FAD <=> 5-Carboxy-2-pentenoyl-CoA + FADH2 (R06943, EC 1.3.99.-). Catalysed by acyl-CoA dehydrogenase: MSIM_40190.
  5-Carboxy-2-pentenoyl-CoA => (3S)-3-Hydroxyadipyl-CoA. 5-Carboxy-2-pentenoyl-CoA + H2O <=> (3S)-3-Hydroxyadipyl-CoA (R06942, EC 4.2.1.17). Catalysed by enoyl-CoA hydratase: echA12 (MSIM_02110), echA17 (MSIM_08820), echA8 (MSIM_37060), echA14 (MSIM_41350); 3-hydroxyacyl-CoA dehydrogenase / enoyl-CoA hydratase / 3-hydroxybutyryl-CoA epimerase: fadB (MSIM_32650).
  (3S)-3-Hydroxyadipyl-CoA => 3-Oxoadipyl-CoA. (3S)-3-Hydroxyadipyl-CoA + NAD+ <=> 3-Oxoadipyl-CoA + NADH + H+ (R06941, EC 1.1.1.35). Catalysed by 3-hydroxyacyl-CoA dehydrogenase / enoyl-CoA hydratase / 3-hydroxybutyryl-CoA epimerase: fadB.
  Cyclohexane => Cyclohexanol. Cyclohexane + Oxygen + NADH + H+ <=> Cyclohexanol + NAD+ + H2O (R06945, EC 1.14.15.3). Catalysed by alkane 1-monooxygenase: alkB (MSIM_12980).
